Organism: Oryza sativa Kitaake
Source: MapMan bin assignment (PLAZA 5.0)

Genes assigned to this bin (1):
- OsKitaake01g104800

MapMan bin: Lipid metabolism > lipid trafficking > endoplasmic reticulum-plastid lipid transfer > lipid trafficking cofactor (TGD4)
Identifier: 5.8.2.3
Parent bin: Lipid metabolism > lipid trafficking > endoplasmic reticulum-plastid lipid transfer
